Pathway: Mannose type O-glycan biosynthesis - Dermabacter jinjuensis
KEGG pathway djj00515
Organism: Dermabacter jinjuensis (Prokaryotes > Bacteria > Actinomycetota > Dermabacter)
Genes are placed on KEGG's reference pathway by orthology. The organism may not use every step.
Class: Metabolism > Glycan biosynthesis and metabolism

Biosynthesis of mammalian O-mannosyl glycans is initiated by the transfer of mannose from mannose-P-Dol to serine or threonine residue, followed by extensions with N-acetylglucosamine (GlcNAc) and galactose (Gal) to generate core M1, M2 and M3 glycans. Core M1 and M2 glycans can then be further attached by fucose residues, sialic acid terminals and sulfatded glucuroinc acid terminals. Core M3 glycan is involved in the synthesis of alpha-dystroglycan, a heavily glycosylated protein found in muscle and brain tissues. Core M3 glycan contains a tandem repeat of ribitol 5-phosphate (Rbo5P) and -alpha3-GlcA-beta3-Xyl- repeating structures. Defects of genes encoding core glycans and modified core M3 glycans are associated with various congenital diseases, such as muscular dystrophies caused by reduced O-mannosylation of alpha-dystroglycan in skeletal muscles.

Reactions
- Dolichyl phosphate D-mannose + [Protein]-L-serine => (Man)1 (Ser/Thr)1. Dolichyl phosphate D-mannose + [Protein]-L-serine <=> Dolichyl phosphate + G13027 (R07620, EC 2.4.1.109). Catalysed by dolichyl-phosphate-mannose-protein mannosyltransferase: COP05_06470.
